MapMan bin: Lipid metabolism > fatty acid biosynthesis > citrate shuttle > ATP-dependent citrate lyase heterodimer > alpha chain
Species: Populus trichocarpa
Database: MapMan bin assignment (PLAZA 5.0)
Identifier: 5.1.1.2.1
Parent bin: Lipid metabolism > fatty acid biosynthesis > citrate shuttle > ATP-dependent citrate lyase heterodimer

Genes assigned to this bin (4):
LOC18098488, LOC7460774, LOC7465221, LOC7469058
